DNAJB4: predicted functional interactions
Reactome functional interaction network. Organism: Homo sapiens.

DNAJB4 has a predicted functional interaction (classifier score) with AHSA1 (0.89), BAG1 (0.91), BAG2 (0.91), BAG3 (0.93), DNAJB1 (0.92), DNAJB5 (0.92), DNAJC4 (0.89), HSPA1A (0.94), HSPA1B (0.93), HSPA1L (0.93), HSPA4L (0.89), HSPA6 (0.96), HSPH1 (0.93), NUDC (0.91).